MapMan bin: Protein homeostasis > ubiquitin-proteasome system > N-degron pathways > Ac/N-degron pathway > Doa10 E3 ubiquitin ligase complex > E3 ubiquitin ligase component Doa10
Species: Fragaria vesca
Database: MapMan bin assignment (PLAZA 5.0)
Identifier: 19.2.1.1.1.1
Parent bin: Protein homeostasis > ubiquitin-proteasome system > N-degron pathways > Ac/N-degron pathway > Doa10 E3 ubiquitin ligase complex

Genes assigned to this bin (2):
- FvH4_2g04251
- FvH4_2g05730
